Aminoacyl-tRNA synthetases in Methanococcus maripaludis S2

Genome GCF_000011585.1 (Euryarchaeota); 21 of 26 orthologous groups present.

- AlaS, Alanyl-tRNA synthetase (COG0013; EC 6.1.1.7): MMP_RS02120 (WP_011170341.1, 892 aa)
- AsnS, Aspartyl/asparaginyl-tRNA synthetase (COG0017; EC 6.1.1.22): MMP_RS08305 (WP_011171560.1, 438 aa)
- ArgS, Arginyl-tRNA synthetase (COG0018; EC 6.1.1.19): MMP_RS05305 (WP_011170970.1, 566 aa)
- CysS, Cysteinyl-tRNA synthetase (COG0215; EC 6.1.1.16): MMP_RS05485 (WP_011171004.1, 476 aa)
- GatA, Asp-tRNAAsn/Glu-tRNAGln amidotransferase A subunit or related amidase (COG0154; EC 6.3.5.7): MMP_RS07760 (WP_011171454.1, 431 aa)
- GatB, Asp-tRNAAsn/Glu-tRNAGln amidotransferase B subunit (COG0064): MMP_RS04905 (WP_011170890.1, 469 aa)
- GRS1, Glycyl-tRNA synthetase (COG0423; EC 6.1.1.14): MMP_RS01170 (WP_011170156.1, 574 aa)
- HisS, Histidyl-tRNA synthetase (COG0124; EC 6.1.1.21): MMP_RS08295 (WP_011171558.1, 416 aa)
- IleS, Isoleucyl-tRNA synthetase (COG0060; EC 6.1.1.5): MMP_RS07585 (WP_011171418.1, 1034 aa)
- LeuS, Leucyl-tRNA synthetase (COG0495; EC 6.1.1.4): MMP_RS03650 (WP_011170641.1, 955 aa)
- LysS, Lysyl-tRNA synthetase (class I) (COG1384; EC 6.1.1.6): MMP_RS06790 (WP_048064106.1, 533 aa)
- MetG, Methionyl-tRNA synthetase (COG0143; EC 6.1.1.10): MMP_RS01740 (WP_011170270.1, 663 aa)
- PheS, Phenylalanyl-tRNA synthetase alpha subunit (COG0016; EC 6.1.1.20): MMP_RS07690 (WP_011171440.1, 500 aa)
- PheT, Phenylalanyl-tRNA synthetase beta subunit (COG0072; EC 6.1.1.20): MMP_RS06455 (WP_011171199.1, 554 aa)
- ProS, Prolyl-tRNA synthetase (COG0442; EC 6.1.1.15): MMP_RS03645 (WP_011170640.1, 460 aa)
- SerS, Seryl-tRNA synthetase (COG0172; EC 6.1.1.11): MMP_RS04570 (WP_011170823.1, 514 aa)
- SepRS, O-phosphoseryl-tRNA(Cys) synthetase (COG2024; EC 6.1.1.27): MMP_RS03605 (WP_011170632.1, 537 aa)
- TrpS, Tryptophanyl-tRNA synthetase (COG0180; EC 6.1.1.2): MMP_RS08185 (WP_011171536.1, 358 aa)
- TyrS, Tyrosyl-tRNA synthetase (COG0162; EC 6.1.1.1): MMP_RS01425 (WP_048064042.1, 309 aa)
- ThrS, Threonyl-tRNA synthetase (COG0441; EC 6.1.1.3): MMP_RS02205 (WP_011170358.1, 622 aa)
- ValS, Valyl-tRNA synthetase (COG0525; EC 6.1.1.9): MMP_RS03075 (WP_011170528.1, 886 aa)
Not found in this genome: AspS (COG0173), GatC (COG0721), GlyS (COG0751), GlyQ (COG0752), LysU (COG1190)
